# Secondary metabolism > phenolics > p-coumaroyl-CoA biosynthesis > phenylalanine ammonia lyase activity > substrate adaptor of regulatory SCF ubiquitin ligase (KFB-PAL)

Organism: Magnolia biondii
Source: MapMan bin assignment (PLAZA 5.0)

Genes assigned to this bin (3):
- MBI04_g26640_MAGBIO
- MBI07_g22517_MAGBIO
- MBI10_g06571_MAGBIO

Identifier: 9.2.1.1.2
Parent bin: Secondary metabolism > phenolics > p-coumaroyl-CoA biosynthesis > phenylalanine ammonia lyase activity
